A KEGG organism pathway
Organism: Brevibacterium linens BS258 (Prokaryotes > Bacteria > Actinomycetota > Brevibacterium)
Projected from a reference pathway through KEGG orthologs, so not all of it need apply to this organism.

[Genes]
- A2T55_09815: anthranilate synthase [K01657; EC 4.1.3.27]
- A2T55_10740: 3-deoxy-7-phosphoheptulonate synthase [K01626; EC 2.5.1.54]
- A2T55_10820: branched-chain amino acid ABC transporter substrate-binding protein [K01999]
- A2T55_10825: ABC transporter permease [K01997]
- livG (A2T55_10835): ABC transporter ATP-binding protein [K01995]
- livF (A2T55_10840): ABC transporter ATP-binding protein [K01996]
- A2T55_01370: long-chain-fatty-acid--CoA ligase [K01897; EC 6.2.1.3]
- A2T55_02695: acyl-CoA synthetase [K01897; EC 6.2.1.3]
- A2T55_03040: long-chain-fatty-acid-CoA ligase [K01897; EC 6.2.1.3]
- A2T55_06610: acyl-CoA synthetase [K01897; EC 6.2.1.3]
- A2T55_10245: long-chain fatty acid--CoA ligase [K01897; EC 6.2.1.3]
- A2T55_04965: Crp/Fnr family transcriptional regulator [K10914]
- A2T55_16035: riboflavin biosynthesis protein RibD [K11752; EC 3.5.4.26, 1.1.1.193]
- A2T55_09400: hypothetical protein [K09936]
- A2T55_02635: hypothetical protein [K02035]
- A2T55_04660: ABC transporter substrate-binding protein [K02035]
- A2T55_06250: peptide ABC transporter substrate-binding protein [K02035]
- A2T55_13820: peptide ABC transporter substrate-binding protein [K02035]
- A2T55_15120: peptide ABC transporter substrate-binding protein [K02035]
- A2T55_16240: peptide ABC transporter substrate-binding protein [K02035]
- A2T55_02640: hypothetical protein [K02033]
- A2T55_04655: peptide ABC transporter permease [K02033]
- A2T55_06255: ABC transporter permease [K02033]
- A2T55_13815: peptide ABC transporter permease [K02033]
- A2T55_15115: ABC transporter permease [K02033]
- A2T55_16235: peptide ABC transporter permease [K02033]
- A2T55_02645: hypothetical protein [K02034]
- A2T55_04650: peptide ABC transporter permease [K02034]
- A2T55_06260: peptide ABC transporter permease [K02034]
- A2T55_13810: peptide ABC transporter permease [K02034]
- A2T55_15110: ABC transporter permease [K02034]
- A2T55_16230: peptide ABC transporter permease [K02034]
- A2T55_04645: ABC transporter ATP-binding protein [K02031]
- A2T55_06265: glutathione ABC transporter ATP-binding protein [K02031]
- A2T55_07835: ABC transporter [K02031]
- A2T55_13805: peptide ABC transporter ATP-binding protein [K02031]
- A2T55_15105: peptide ABC transporter ATP-binding protein [K02031]
- A2T55_16225: glutathione ABC transporter ATP-binding protein [K02031]
- A2T55_00680: membrane protein insertase YidC [K03217]
- A2T55_04690: preprotein translocase YidC [K03217]
- A2T55_05775: preprotein translocase subunit SecE [K03073]
- A2T55_09650: preprotein translocase subunit SecG [K03075]
- A2T55_06020: preprotein translocase subunit SecY [K03076]
- A2T55_10045: hypothetical protein [K03210]
- A2T55_07185: preprotein translocase subunit SecA [K03070; EC 7.4.2.8]
- A2T55_09255: accessory Sec system translocase SecA2 [K03070; EC 7.4.2.8]
- A2T55_11910: signal recognition particle-docking protein FtsY [K03110]
- A2T55_11900: signal recognition particle protein [K03106; EC 3.6.5.4]

The pathway described above: Quorum sensing - Brevibacterium linens BS258
KEGG pathway bly02024
Class: Cellular Processes > Cellular community - prokaryotes
